A KEGG organism pathway
Organism: Tetrahymena thermophila (Eukaryotes > Protists > Alveolates > Ciliates)
Genes are placed on KEGG's reference pathway by orthology. The organism may not use every step.

Interactions and regulation (reference wiring, genes placed by orthology)
  The complex of TTHERM_01030000 [BLM] + TTHERM_00216140 [TOP3] group (TTHERM_00216140 [TOP3], TTHERM_00464990 [TOP3], TTHERM_00465030 [TOP3], TTHERM_00497920 [TOP3], TTHERM_01262890 [TOP3]) binds TTHERM_00535470 [FANCM] and TTHERM_00106890 [RFA1].

Genes
  TTHERM_00535470: type III restriction enzyme, res subunit [K10896]
  TTHERM_00637610: telomere length regulation protein [K11137]
  TTHERM_00142330: DNA repair RAD51-like protein [K04482]
  TTHERM_00127000: DNA mismatch repair protein, putative [K08734]
  TTHERM_01109940: DNA mismatch repair protein [K10858]
  TTHERM_00391570: DNA polymerase family protein [K02350; EC 2.7.7.7]
  TTHERM_00437650: DNA polymerase type-B family protein [K02350; EC 2.7.7.7]
  TTHERM_00455309: DNA polymerase kappa protein [K03511; EC 2.7.7.7]
  TTHERM_00216140: DNA topoisomerase [K03165; EC 5.6.2.1]
  TTHERM_00464990: DNA topoisomerase I [K03165; EC 5.6.2.1]
  TTHERM_00465030: DNA topoisomerase I [K03165; EC 5.6.2.1]
  TTHERM_00497920: DNA topoisomerase I [K03165; EC 5.6.2.1]
  TTHERM_01262890: DNA topoisomerase I [K03165; EC 5.6.2.1]
  TTHERM_01030000: ATP-dependent DNA helicase, RecQ family protein [K10901; EC 5.6.2.4]
  TTHERM_00106890: replication protein complex A largest subunit [K07466]
  TTHERM_000160559: hypothetical protein [K10848; EC 3.1.-.-]
  TTHERM_00011650: mating-type switching protein swi10, putative [K10849]

This pathway is Fanconi anemia pathway - Tetrahymena thermophila.
KEGG pathway tet03460
Class: Genetic Information Processing > Replication and repair
